Teichoic acid biosynthesis - Peptoniphilus harei
KEGG pathway phar00552
Organism: Peptoniphilus harei (Prokaryotes > Bacteria > other Bacillota > Peptoniphilus)
Projected from a reference pathway through KEGG orthologs, so not all of it need apply to this organism.
Class: Metabolism > Glycan biosynthesis and metabolism

Teichoic acids (TAs) are a class of cell surface glycopolymers found in the cell wall of Gram-positive bacteria. They are anionic polymers consisting of glycerol phosphate (GroP) or ribitol phosphate (RboP) repeat units linked by phosphodiester bonds. There are two types of teichoic acids: wall teichoic acid (WTA), which is attached to peptidoglycan by a disaccharide linkage unit, and lipoteichoic acid (LTA), which is attached to the plasma membrane by the Glc-DAG anchor. The repat units of both WTA and LTA may further be modified by glycosyl residues and/or D-alanine esters, generating structural variations.

## Reactions
  di-trans,poly-cis-Undecaprenyl diphosphate => di-trans,poly-cis-Undecaprenyl phosphate. di-trans,poly-cis-Undecaprenyl diphosphate + H2O <=> di-trans,poly-cis-Undecaprenyl phosphate + Orthophosphate (R05627, EC 3.6.1.27). Catalysed by undecaprenyl-diphosphatase: uppP (NCTC13077_01564).
  UDP-N-acetyl-D-glucosamine + di-trans,poly-cis-Undecaprenyl phosphate => N-Acetyl-alpha-D-glucosaminyl-diphospho-ditrans,octacis-undecaprenol. UDP-N-acetyl-D-glucosamine + di-trans,poly-cis-Undecaprenyl phosphate <=> N-Acetyl-alpha-D-glucosaminyl-diphospho-ditrans,octacis-undecaprenol + UMP (R12859, EC 2.7.8.33). Catalysed by UDP-GlcNAc:undecaprenyl-phosphate/decaprenyl-phosphate GlcNAc-1-phosphate transferase: mraY_1 (NCTC13077_00443).
  N-Acetyl-alpha-D-glucosaminyl-diphospho-ditrans,octacis-undecaprenol + UDP-N-acetyl-D-mannosamine => N-Acetyl-beta-D-mannosaminyl-(1->4)-N-acetyl-alpha-D-glucosaminyl-diphospho-ditrans,octacis-undecaprenol. UDP-N-acetyl-D-mannosamine + N-Acetyl-alpha-D-glucosaminyl-diphospho-ditrans,octacis-undecaprenol <=> N-Acetyl-beta-D-mannosaminyl-(1->4)-N-acetyl-alpha-D-glucosaminyl-diphospho-ditrans,octacis-undecaprenol + UDP (R06129, EC 2.4.1.187). Catalysed by N-acetylglucosaminyldiphosphoundecaprenol N-acetyl-beta-D-mannosaminyltransferase: tagA (NCTC13077_00123).
  Phosphatidylglycerol + Glc2-DAG => GroP-Glc2DAG. Phosphatidylglycerol + Glc2-DAG <=> 1,2-Diacyl-sn-glycerol + GroP-Glc2DAG (R12900, EC 2.7.8.20). Catalysed by lipoteichoic acid synthase: ltaS (NCTC13077_01573).
  Phosphatidylglycerol + GroP-Glc2DAG => Polyglycerolphosphate lipoteichoic acid. n Phosphatidylglycerol + GroP-Glc2DAG <=> n 1,2-Diacyl-sn-glycerol + Polyglycerolphosphate lipoteichoic acid (R12901). Catalysed by lipoteichoic acid synthase: ltaS.
  Phosphatidylglycerol + GroP-Gal-Glc-DAG => Polyglycerolphosphate lipoteichoic acid. n Phosphatidylglycerol + GroP-Gal-Glc-DAG <=> n 1,2-Diacyl-sn-glycerol + Polyglycerolphosphate lipoteichoic acid (R12813). Catalysed by lipoteichoic acid synthase: ltaS.

## Other genes on the map
  yvhJ_1 (NCTC13077_00050): Putative transcriptional regulator yvhJ [K01005; EC 2.7.8.-]
  yvhJ_2 (NCTC13077_01123): Putative transcriptional regulator yvhJ [K01005; EC 2.7.8.-]
